RNA biosynthesis > transcriptional regulation > transcription factor (HUA2)
Digitaria exilis, MapMan bin assignment (PLAZA 5.0)

Identifier: 15.5.47
Parent bin: RNA biosynthesis > transcriptional regulation

Genes assigned to this bin (6):
Dexi2A01G0035380, Dexi9B01G0033920, DexiUA01G0021680, Dexi9A01G0035270, Dexi6A01G0000090, Dexi2B01G0034130
